Phospholipid biosynthesis in Promethearchaeum syntrophicum

Genome GCF_008000775.1 (Asgardarchaeota); 6 of 8 orthologous groups present.

- PlsC, 1-acyl-sn-glycerol-3-phosphate acyltransferase (COG0204; EC 2.3.1.51): DSAG12_RS04260 (WP_147661965.1, 308 aa), DSAG12_RS15595 (WP_147664220.1, 260 aa)
- CdsA, CDP-diglyceride synthetase (COG0575; EC 2.7.7.41): DSAG12_RS14080 (WP_147663934.1, 247 aa)
- Cls, Phosphatidylserine/phosphatidylglycerophosphate/cardiolipin synthase (COG1502; EC 2.7.8.8): DSAG12_RS01540 (WP_147661453.1, 518 aa), DSAG12_RS01980 (WP_147661537.1, 507 aa)
- Psd, Phosphatidylserine decarboxylase (COG0688; EC 4.1.1.65): DSAG12_RS17480 (WP_147664583.1, 232 aa)
- PgsA, Phosphatidylglycerophosphate synthase (COG0558; EC 2.7.8.5): DSAG12_RS09070 (WP_147662895.1, 214 aa), DSAG12_RS11610 (WP_147663387.1, 300 aa), DSAG12_RS11915 (WP_147663447.1, 198 aa), DSAG12_RS17940 (WP_147664675.1, 264 aa)
- PgpB, Membrane-associated phospholipid phosphatase (COG0671; EC 3.1.3.27): DSAG12_RS04615 (WP_147662034.1, 341 aa), DSAG12_RS11580 (WP_162306689.1, 203 aa), DSAG12_RS17350 (WP_147664558.1, 319 aa)
Not found in this genome: PlsB (COG2937), PgpA (COG1267)
